Organism: Fusarium zealandicum. Proteins placed by automatic annotation (unreviewed entries).

Member: glutamate synthase (NADH) (EC 1.4.1.14). Genes: FZEAL_2955 (A0A8H4UQJ9)
  2 L-glutamate + NAD(+) = L-glutamine + 2-oxoglutarate + NADH + H(+) [RHEA:13753]

Pathway: nitrogen metabolism (energy metabolism) in Fusarium zealandicum.
